Trehalose biosynthesis in Hufsiella arboris

Class: Glycan biosynthesis. Proteins placed by automatic annotation (unreviewed entries).

Other members. Genes: treZ (GS399_10965, A0A7K1YAX0)
